# LOC106313108 targets

Organism: Brassica oleracea
Source: PlantRegMap

Genes with the motif in their promoter (870):
LOC106340124, LOC106314699, LOC106339532, LOC106333844, LOC106298871, LOC106299663, LOC106328867, LOC106332863, LOC106302555, LOC106304942, LOC106326454, LOC106305349, LOC106341409, LOC106320840, LOC106306431, LOC106315647, LOC106329855, LOC106305607, LOC106323055, LOC106311053, LOC106293786, LOC106305121, LOC106332610, LOC106299671, LOC106326527,
LOC106336901, LOC106339821, LOC106311540, LOC106327086, LOC106331114, LOC106295320, LOC106323189, TRNAG-GCC, LOC106296217, LOC106293666, LOC106340936, LOC106330634, LOC106306688, LOC106302498, LOC106336539, LOC106299881, LOC106331530, LOC106314024, LOC106326499, LOC106306858, LOC106331482, LOC106336198, LOC106310547, LOC106300569, LOC106329174,
LOC106326081, LOC106329641, LOC106293723, LOC106340555, LOC106343993, LOC106325872, LOC106315470, LOC106334261, LOC106299289, LOC106342599, LOC106310667, LOC106317320, LOC106330274, LOC106324759, LOC106326367, LOC106307005, LOC106342657, LOC106294142, LOC106300041, LOC106307441, LOC106322979, LOC106342873, LOC106297993, LOC106297924, LOC106317408,
LOC106327302, LOC106309500, TRNAP-CGG, LOC106311380, LOC106329397, LOC106304968, LOC106331780, LOC106315056, LOC106296837, LOC106333910, LOC106324542, LOC106310332, TRNAF-GAA, LOC106303531, LOC106307680, LOC106320146, LOC106343116, LOC106301504, LOC106313321, LOC106306778, LOC106335973, LOC106325568, LOC106334258, LOC106299231, LOC106338491,
LOC106295446, LOC106311750, LOC106306591, LOC106328859, LOC106309450, LOC106314072, LOC106313897, LOC106293456, LOC106329665, LOC106317790, LOC106344044, LOC106336751, LOC106314162, LOC106302468, LOC106333563, LOC106315366, LOC106313935, LOC106294106, LOC106329956, LOC106335563, LOC106307489, LOC106326453, LOC106293000, LOC106307328, LOC106307387,
LOC106304611, LOC106297894, LOC106313625, LOC106339496, LOC106325407, LOC106311511, LOC106310237, LOC106339749, LOC106337964, LOC106306565, LOC106344821, LOC106308953, LOC106339861, LOC106320687, LOC106300894, LOC106343253, LOC106296338, LOC106336627, LOC106308006, LOC106334986, LOC106302015, LOC106339967, LOC106296334, LOC106319624, LOC106311073,
LOC106344499, LOC106327586, LOC106294873, LOC106337022, LOC106297956, LOC106327500, LOC106331432, LOC106298247, LOC106312713, LOC106294168, LOC106311270, LOC106300174, LOC106319970, LOC106321077, LOC106307934, LOC106323085, LOC106320064, LOC106314600, LOC106314888, LOC106337302, LOC106329318, LOC106332699, LOC106321027, LOC106344119, LOC106302663,
LOC106340580, LOC106332435, LOC106333135, LOC106294100, LOC106306017, LOC106309554, LOC106308299, LOC106331230, LOC106333296, LOC106331269, LOC106293690, LOC106318171, LOC106331112, LOC106313448, LOC106327648, LOC106304530, LOC106343835, LOC106310358, LOC106337034, LOC106293046, LOC106298598, LOC106322761, LOC106308324, LOC106340255, LOC106295797,
LOC106302653, LOC106315447, LOC106309477, LOC106316436, LOC106294923, LOC106332531, LOC106332067, LOC106316380, LOC106301901, LOC106322651, LOC106334828, LOC106329361, LOC106306719, LOC106329491, LOC106304816, LOC106309662, LOC106318074, LOC106308231, LOC106327111, LOC106331817, LOC106330112, LOC106317267, LOC106340264, LOC106322878, LOC106337503,
LOC106344126, LOC106296480, LOC106326048, LOC106334999, LOC106327948, LOC106321886, LOC106305278, LOC106314654, LOC106339627, LOC106328014, LOC106293563, orf101d, LOC106313487, LOC106301847, LOC106323976, LOC106337382, LOC106306504, LOC106312790, LOC106342907, LOC106313326, LOC106302715, LOC106294288, LOC106297916, LOC106324829, LOC106313093,
LOC106338736, LOC106293844, LOC106322691, LOC106311720, LOC106295785, LOC106330967, LOC106317812, LOC106303571, LOC106308075, LOC106293010, LOC106302530, LOC106327616, LOC106318924, LOC106298324, LOC106324870, LOC106342950, LOC106334347, LOC106294497, orf120, LOC106330148, LOC106293581, LOC106316387, LOC106297908, LOC106298334, LOC106327167,
LOC106329006, LOC106344072, LOC106319759, LOC106320647, LOC106315540, LOC106300331, LOC106303832, LOC106334009, LOC106319867, LOC106303287, LOC106304605, LOC106339226, LOC106342168, LOC106322611, LOC106301829, LOC106318341, LOC106334544, LOC106343903, LOC106311383, LOC106310807, LOC106323351, LOC106325435, LOC106303105, LOC106297871, LOC106292263,
LOC106303079, LOC106330650, LOC106330623, LOC106305341, LOC106324256, LOC106317467, LOC106305665, LOC106324371, LOC106311902, LOC106307853, LOC106309011, LOC106306226, LOC106319845, LOC106295900, LOC106308947, LOC106335742, LOC106302864, LOC106317296, LOC106315118, LOC106317004, LOC106330349, LOC106340950, LOC106340445, LOC106294347, LOC106304777,
LOC106310301, LOC106341047, LOC106304721, LOC106306448, LOC106333174, LOC106319161, LOC106294050, LOC106299716, LOC106344982, LOC106316235, LOC106298220, LOC106298837, LOC106315272, LOC106334598, LOC106331981, LOC106307494, LOC106309012, LOC106327267, LOC106312566, LOC106342347, LOC106325655, LOC106307617, LOC106332419, LOC106317578, LOC106325402,
LOC106295361, LOC106331196, LOC106341384, LOC106303461, LOC106310828, LOC106316149, LOC106316867, LOC106315853, LOC106310241, LOC106328059, LOC106299034, LOC106301283, LOC106294628, LOC106313958, LOC106329854, LOC106314192, LOC106340972, LOC106328720, LOC106334849, LOC106311889, LOC106319406, LOC106329363, LOC106341912, LOC106308237, LOC106295211,
LOC106339738, LOC106318423, LOC106335147, LOC106303465, LOC106343410, LOC106341291, LOC106322418, LOC106317244, LOC106310647, LOC106315731, LOC106344837, LOC106299900, LOC106317468, LOC106312515, LOC106341487, LOC106292336, LOC106304499, LOC106341307, LOC106343487, LOC106326356, LOC106337273, LOC106298217, LOC106307073, LOC106298527, LOC106293239,
LOC106343294, LOC106295057, LOC106312358, LOC106313391, LOC106329995, TRNAQ-UUG, LOC106297697, LOC106338203, LOC106311729, LOC106307203, LOC106311937, LOC106342682, LOC106333574, LOC106315532, LOC106323152, LOC106292857, LOC106303664, LOC106331703, LOC106327183, LOC106312406, LOC106302957, LOC106296705, LOC106340401, LOC106295294, LOC106344230,
LOC106326695, LOC106329055, LOC106344397, LOC106337089, LOC106338082, TRNAP-AGG, LOC106302831, LOC106314910, TRNAS-UGA, LOC106308639, LOC106296219, LOC106318062, LOC106296874, LOC106326443, LOC106300355, LOC106310439, LOC106308665, LOC106332148, LOC106307292, LOC106318283, LOC106295138, LOC106327988, LOC106339152, atp1, LOC106319053,
LOC106340231, LOC106329868, LOC106342176, LOC106320620, LOC106335210, LOC106310869, LOC106319225, LOC106330855, LOC106341562, LOC106302709, LOC106319298, LOC106320058, LOC106328267, LOC106339348, LOC106299316, LOC106295354, LOC106297761, LOC106331865, LOC106295527, LOC106343664, LOC106334190, LOC106308578, LOC106313755, LOC106325321, LOC106327605,
LOC106335960, LOC106301100, LOC106300256, LOC106322640, LOC106315323, LOC106299205, LOC106313227, LOC106299867, LOC106332204, LOC106341679, TRNAP-UGG, LOC106318090, LOC106319425, LOC106302482, LOC106297356, LOC106339045, LOC106338600, LOC106334448, LOC106311853, LOC106307551, LOC106305608, LOC106303191, LOC106335482, LOC106316911, LOC106327576,
LOC106300005, LOC106307471, LOC106339066, LOC106344861, LOC106323498, LOC106332284, LOC106342492, LOC106299736, LOC106337171, LOC106335827, LOC106338890, LOC106309008, LOC106310997, LOC106296538, LOC106316673, LOC106312103, LOC106342527, LOC106334408, LOC106303288, LOC106326069, LOC106343709, LOC106331882, LOC106335253, LOC106325914, TRNAY-GUA,
LOC106337212, LOC106307129, LOC106319022, LOC106327474, LOC106314686, LOC106313849, LOC106335537, LOC106328367, LOC106292194, LOC106326299, LOC106333761, LOC106320110, LOC106339229, LOC106335810, LOC106338069, LOC106296824, LOC106344179, LOC106342531, LOC106314911, LOC106325681, LOC106312097, LOC106339058, LOC106334083, LOC106292406, LOC106321590,
LOC106333721, LOC106296540, LOC106334846, LOC106325982, LOC106331480, LOC106324925, LOC106316081, LOC106297901, LOC106293006, LOC106309853, LOC106332379, LOC106295420, LOC106298521, LOC106326360, LOC106313244, LOC106340146, LOC106295474, LOC106293181, LOC106321081, LOC106340603, LOC106322887, LOC106327525, LOC106318614, LOC106332077, LOC106304582,
LOC106308756, LOC106318214, LOC106294083, LOC106324018, LOC106300810, LOC106301313, TRNAK-CUU, LOC106343575, LOC106298169, LOC106301613, LOC106295619, LOC106344279, LOC106312222, LOC106340952, LOC106337369, LOC106338834, LOC106292578, LOC106320768, LOC106336270, LOC106334601, LOC106342827, LOC106294465, LOC106343591, LOC106343222, LOC106322530,
LOC106314348, LOC106292988, LOC106317212, LOC106298173, LOC106341512, LOC106310554, LOC106298826, LOC106302370, LOC106317689, LOC106334101, LOC106328794, LOC106342869, LOC106321275, LOC106339992, LOC106335291, LOC106316982, LOC106338564, LOC106305750, LOC106307492, LOC106314315, LOC106327143, LOC106336421, LOC106313325, LOC106334863, LOC106300308,
LOC106316146, LOC106293808, LOC106300918, LOC106340584, LOC106334465, LOC106316797, LOC106309430, LOC106312568, LOC106308774, LOC106321894, LOC106297480, LOC106300879, LOC106314603, LOC106344317, LOC106336108, LOC106311281, LOC106314586, LOC106292896, LOC106298929, LOC106334774, LOC106332493, LOC106336216, LOC106329470, LOC106315440, LOC106292650,
LOC106298525, LOC106315722, LOC106335562, LOC106337892, LOC106336453, LOC106326112, LOC106312082, LOC106313040, LOC106343286, LOC106304489, LOC106325542, LOC106306574, LOC106305656, LOC106308657, LOC106328473, LOC106305637, LOC106329816, LOC106340924, LOC106326091, LOC106331354, LOC106330386, LOC106302975, LOC106311253, LOC106314408, LOC106326268,
LOC106303276, LOC106325174, LOC106292580, LOC106332578, TRNAR-ACG, LOC106334923, LOC106294070, LOC106318383, LOC106304124, LOC106305511, LOC106304026, LOC106301708, LOC106326239, LOC106326677, LOC106293004, LOC106339105, LOC106333695, LOC106343563, LOC106343300, LOC106316786, LOC106329905, LOC106296340, LOC106332289, LOC106333662, LOC106309810,
LOC106315321, LOC106309315, LOC106338650, LOC106295408, LOC106294401, LOC106298115, LOC106311464, LOC106335389, LOC106328291, LOC106329636, LOC106298523, LOC106336083, LOC106342497, LOC106344662, LOC106314163, LOC106341920, LOC106313287, LOC106300610, LOC106330066, LOC106321258, LOC106296963, LOC106341441, LOC106342632, LOC106310787, LOC106315081,
LOC106302337, LOC106342080, LOC106329186, LOC106301000, LOC106305009, LOC106311879, LOC106329047, LOC106304485, LOC106295323, LOC106313024, LOC106333050, LOC106334462, LOC106318994, LOC106342986, LOC106330284, LOC106325800, LOC106335074, LOC106308588, LOC106326376, LOC106329147, LOC106318677, LOC106305730, LOC106337780, LOC106344707, LOC106342883,
LOC106306754, LOC106317530, LOC106315410, LOC106330044, LOC106297344, LOC106337281, LOC106319764, LOC106333779, LOC106326294, LOC106333796, LOC106329392, LOC106302648, LOC106317144, LOC106341104, LOC106323154, LOC106304997, LOC106322716, LOC106336302, LOC106315566, LOC106328308, LOC106343717, LOC106329468, LOC106323775, LOC106307582, LOC106300210,
LOC106325649, TRNAG-UCC, LOC106309744, LOC106300963, LOC106343713, LOC106344156, LOC106340006, LOC106304195, LOC106325024, LOC106298406, LOC106307581, LOC106310604, LOC106307043, LOC106321108, LOC106307878, LOC106338022, LOC106313788, LOC106293504, LOC106344472, LOC106294411, LOC106332092, LOC106341017, LOC106327341, LOC106303268, LOC106333022,
LOC106298330, LOC106345021, LOC106329083, LOC106338565, LOC106333976, LOC106320619, LOC106319321, LOC106313469, LOC106330312, LOC106295533, LOC106323572, LOC106330432, LOC106313392, LOC106335879, LOC106306191, LOC106305946, LOC106330064, LOC106313617, LOC106311182, LOC106316645, LOC106338920, LOC106331844, LOC106302075, LOC106311259, LOC106333469,
LOC106329429, LOC106329888, LOC106304817, LOC106310457, LOC106322025, LOC106306743, LOC106344041, LOC106343547, LOC106342121, LOC106343371, LOC106337289, LOC106333840, LOC106310195, LOC106335154, LOC106339288, LOC106302001, LOC106327603, LOC106316104, LOC106309455, LOC106328625, LOC106336942, LOC106306687, LOC106296450, LOC106336226, LOC106307877,
LOC106329959, LOC106331422, LOC106309208, LOC106344461, LOC106318547, LOC106302072, LOC106315962, TRNAR-UCU, LOC106342639, LOC106311966, LOC106299915, LOC106314297, LOC106308212, LOC106338721, LOC106306644, LOC106341007, LOC106327486, LOC106333051, LOC106298834, LOC106344949
